Organism: Ceratophyllum demersum
Source: MapMan bin assignment (PLAZA 5.0)

Genes assigned to this bin (2):
- CDE02G1895
- CDE08G0375

MapMan bin: Photosynthesis > photophosphorylation > ATP synthase complex > membrane CF0 subcomplex > subunit b_
Identifier: 1.1.9.1.3
Parent bin: Photosynthesis > photophosphorylation > ATP synthase complex > membrane CF0 subcomplex
